# RNA degradation - Mycolicibacterium celeriflavum
KEGG pathway mcee03018
Organism: Mycolicibacterium celeriflavum (Prokaryotes > Bacteria > Actinomycetota > Mycolicibacterium)
The steps and any description are KEGG's general ones. This genome's genes are matched to them by orthology.
Only part of this genome's gene assignments is listed here.
Class: Genetic Information Processing > Folding, sorting and degradation

[Genes]
ppk (MCEL_16320): polyphosphate kinase [K00937; EC 2.7.4.1]
pnp (MCEL_14200): polyribonucleotide nucleotidyltransferase [K00962; EC 2.7.7.8]
eno (MCEL_43010): enolase [K01689; EC 4.2.1.11]
rho (MCEL_46320): transcription termination factor Rho [K03628]
MCEL_38290: ATP-dependent DNA helicase RecQ [K03654; EC 5.6.2.4]
dnaK (MCEL_28770): molecular chaperone DnaK [K04043]
groL2 (MCEL_22130): 60 kDa chaperonin 2 [K04077; EC 5.6.1.7]
groL1 (MCEL_27740): 60 kDa chaperonin 1 [K04077; EC 5.6.1.7]
deaD (MCEL_45670): ATP-dependent RNA helicase DeaD [K05592; EC 5.6.2.7]
rne (MCEL_01820): ribonuclease E [K08300; EC 3.1.26.12]
rnj (MCEL_14020): ribonuclease J [K12574; EC 3.1.-.-]
MCEL_25190: hypothetical protein [K22468; EC 2.7.4.34]
